A KEGG organism pathway
Organism: Chitiniphilus purpureus (Prokaryotes > Bacteria > Betaproteobacteria > Chitiniphilus)
Genes are placed on KEGG's reference pathway by orthology. The organism may not use every step.
Only part of this genome's gene assignments is listed here.

Reactions:
D-Glucose 1-phosphate => dTDP-glucose. dTTP + D-Glucose 1-phosphate <=> Diphosphate + dTDP-glucose (R02328, EC 2.7.7.24). Catalysed by glucose-1-phosphate thymidylyltransferase: rfbA (N8I74_00570).
dTDP-glucose => dTDP-4-oxo-6-deoxy-D-glucose. dTDP-glucose <=> dTDP-4-oxo-6-deoxy-D-glucose + H2O (R06513, EC 4.2.1.46). Catalysed by dTDP-glucose 4,6-dehydratase: rfbB (N8I74_00580).

This pathway is Acarbose and validamycin biosynthesis - Chitiniphilus purpureus.
KEGG pathway chic00525
Class: Metabolism > Biosynthesis of other secondary metabolites
